MapMan bin: Protein homeostasis > ubiquitin-proteasome system > ubiquitin-fold protein conjugation > Cullin-based ubiquitylation complexes > CUL4-DDB1 E3 ubiquitin ligase complexes > substrate adaptor activities > COP1-SPA substrate adaptor subcomplex > regulator component SPA
Species: Chenopodium quinoa
Database: MapMan bin assignment (MapMan store resource 546)
Identifier: 19.2.2.8.3.4.4.2
Parent bin: Protein homeostasis > ubiquitin-proteasome system > ubiquitin-fold protein conjugation > Cullin-based ubiquitylation complexes > CUL4-DDB1 E3 ubiquitin ligase complexes > substrate adaptor activities > COP1-SPA substrate adaptor subcomplex

Genes assigned to this bin (6):
- aur62023494-ra
- aur62019802-ra
- aur62010805-ra
- aur62004454-ra
- aur62019429-ra
- aur62039206-ra
